AGORA2 Parabacteroides distasonis ERR1022415: Aminosugar metabolism
Organism: Parabacteroides distasonis ERR1022415
16 reactions and 25 genes.
Reactions are grouped by the subsystem they have in other AGORA2 strains.

1. Hexosaminidase (AHEXASE3), EC 3.2.1.52
   N,N-diacetylchitobiose + H2O <-> 2 N-acetyl-D-glucosamine  (cytoplasm)
   Genes: ERR1022415.contigs.RAST.CDS.3036 or ERR1022415.contigs.RAST.CDS.1935 or ERR1022415.contigs.RAST.CDS.4524 or ERR1022415.contigs.RAST.CDS.467 or ERR1022415.contigs.RAST.CDS.3695 or ERR1022415.contigs.RAST.CDS.3312
   MetaNetX MNXR5635

2. N-Acetylglucosamine 2-Epimerase (ACGAM2E), EC 5.1.3.8
   N-acetyl-D-glucosamine <-> N-acetyl-D-mannosamine  (cytoplasm)
   Genes: ERR1022415.contigs.RAST.CDS.3044
   KEGG R01207; MetaNetX MNXR95247

3. N-acetylneuraminate synthase (ACNAMS), EC 2.5.1.56, 4.1.3.19
   N-acetyl-D-mannosamine + H2O + Phosphoenolpyruvate -> N-acetylneuraminate + phosphate  (cytoplasm)
   Genes: ERR1022415.contigs.RAST.CDS.4000 or ERR1022415.contigs.RAST.CDS.2962
   MetaNetX MNXR26433

4. CMP Sialic Acid Synthase (CMPSAS), EC 2.7.7.43
   N-acetylneuraminate + CTP -> CMP-N-acetyl-beta-neuraminate(2-) + Diphosphate  (cytoplasm)
   Genes: ERR1022415.contigs.RAST.CDS.3999 or ERR1022415.contigs.RAST.CDS.3998
   MetaNetX MNXR68555

5. UDP-N-acetyl-D-glucosamine 2-epimerase (Hydrolysis) (UAG2EMA), EC 3.2.1.183, 5.1.3.14, 5.1.3.7
   H2O + UDP-N-acetyl-alpha-D-glucosamine(2-) <-> N-acetyl-D-mannosamine + H+ + UDP  (cytoplasm)
   Genes: ERR1022415.contigs.RAST.CDS.3872
   KEGG R00414; MetaNetX MNXR105025

6. N-acetylmannosamine 6-phosphate epimerase (AMANAPEr), EC 5.1.3.9
   N-acetyl-D-mannosamine 6-phosphate(2-) <-> N-acetyl-D-glucosamine 6-phosphate(2-)  (cytoplasm)
   Genes: ERR1022415.contigs.RAST.CDS.3730
   MetaNetX MNXR81674

7. N-Acetylglucosamine-6-Phosphate Deacetylase (AGDC), EC 3.5.1.25
   N-acetyl-D-glucosamine 6-phosphate(2-) + H2O -> Acetate + D-Glucosamine 6-phosphate  (cytoplasm)
   Genes: ERR1022415.contigs.RAST.CDS.2038 or ERR1022415.contigs.RAST.CDS.2039 or ERR1022415.contigs.RAST.CDS.2916
   Rhea 22939; KEGG R02059; MetaNetX MNXR95528

8. Glucosamine-6-Phosphate Deaminase (G6PDA), EC 3.5.99.6
   D-Glucosamine 6-phosphate + H2O -> D-Fructose 6-phosphate + Ammonium  (cytoplasm)
   Genes: ERR1022415.contigs.RAST.CDS.2037 or ERR1022415.contigs.RAST.CDS.3641 or ERR1022415.contigs.RAST.CDS.4298
   Rhea 12175; KEGG R00765; MetaNetX MNXR99905

9. Glutamine-Fructose-6-Phosphate Transaminase (GF6PTA), EC 2.6.1.16
   D-Fructose 6-phosphate + L-glutamine -> D-Glucosamine 6-phosphate + L-glutamate  (cytoplasm)
   MetaNetX MNXR100107

10. Hexokinase (D-Glucosamine:ATP) (HEX10), EC 2.7.1.1, 2.7.1.8
   ATP + D-Glucosamine -> ADP + D-Glucosamine 6-phosphate + H+  (cytoplasm)
   Rhea 10951; KEGG R01961; MetaNetX MNXR100613

11. UDP-N-Acetylglucosamine Diphosphorylase (UAGDP), EC 2.7.7.23
   N-Acetyl-D-glucosamine 1-phosphate + H+ + UTP -> Diphosphate + UDP-N-acetyl-alpha-D-glucosamine(2-)  (cytoplasm)
   MetaNetX MNXR105033

12. UDP-N-acetylglucosamine 2-epimerase (UAG2E), EC 5.1.3.14
   UDP-N-acetyl-alpha-D-glucosamine(2-) <-> UDP-N-acetyl-D-mannosamine  (cytoplasm)
   Genes: ERR1022415.contigs.RAST.CDS.3872
   MetaNetX MNXR55976

13. UDP-N-acetyl-D-mannosamine oxidoreductase (UACMAMO), EC 1.1.1.336
   H2O + 2 NAD+ + UDP-N-acetyl-D-mannosamine -> 3 H+ + 2 NADH + UDP-N-acetyl-D-mannosaminouronate  (cytoplasm)
   Genes: ERR1022415.contigs.RAST.CDS.3871
   MetaNetX MNXR55975

14. UDP-N-Acetylglucosamine 4-Epimerase (UAG4E), EC 5.1.3.7
   UDP-N-acetyl-alpha-D-glucosamine(2-) <-> UDP-N-acetyl-D-galactosamine(2-)  (cytoplasm)
   Genes: ERR1022415.contigs.RAST.CDS.563 or ERR1022415.contigs.RAST.CDS.402
   MetaNetX MNXR55978

15. UDP-N-acetylglucosamine acyltransferase (UAGAAT), EC 2.3.1.129
   (R)-3-Hydroxytetradecanoyl-[acyl-carrier protein] + UDP-N-acetyl-alpha-D-glucosamine(2-) <-> acyl carrier protein + UDP-3-O-(3-hydroxytetradecanoyl)-N-acetylglucosamine  (cytoplasm)
   Genes: ERR1022415.contigs.RAST.CDS.374 or ERR1022415.contigs.RAST.CDS.522
   MetaNetX MNXR38095

16. UDP-N-acetylglucosamine 1-carboxyvinyltransferase (EC 2.5.1.7) (UAGCVT_r)
   Phosphoenolpyruvate + UDP-N-acetyl-alpha-D-glucosamine(2-) <-> phosphate + UDP-N-acetyl-3-O-(1-carboxyvinyl)-D-glucosamine  (cytoplasm)
   Genes: ERR1022415.contigs.RAST.CDS.4422
   MetaNetX MNXR55980

Genes: ERR1022415.contigs.RAST.CDS.3044, ERR1022415.contigs.RAST.CDS.4000, ERR1022415.contigs.RAST.CDS.2962, ERR1022415.contigs.RAST.CDS.2038, ERR1022415.contigs.RAST.CDS.2039, ERR1022415.contigs.RAST.CDS.2916, ERR1022415.contigs.RAST.CDS.3036, ERR1022415.contigs.RAST.CDS.1935, ERR1022415.contigs.RAST.CDS.4524, ERR1022415.contigs.RAST.CDS.467, ERR1022415.contigs.RAST.CDS.3695, ERR1022415.contigs.RAST.CDS.3312, ERR1022415.contigs.RAST.CDS.3730, ERR1022415.contigs.RAST.CDS.3999, ERR1022415.contigs.RAST.CDS.3998, ERR1022415.contigs.RAST.CDS.2037, ERR1022415.contigs.RAST.CDS.3641, ERR1022415.contigs.RAST.CDS.4298, ERR1022415.contigs.RAST.CDS.3871, ERR1022415.contigs.RAST.CDS.3872, ERR1022415.contigs.RAST.CDS.563, ERR1022415.contigs.RAST.CDS.402, ERR1022415.contigs.RAST.CDS.374, ERR1022415.contigs.RAST.CDS.522, ERR1022415.contigs.RAST.CDS.4422